D-alanine biosynthesis in Georgenia soli

Class: Amino-acid biosynthesis. Proteins placed by automatic annotation (unreviewed entries).

Sub-pathway: D-alanine from L-alanine
Step 1 of 1: alanine racemase (EC 5.1.1.1). Genes: ATJ97_3005 (A0A2A9EQE3)
  L-alanine = D-alanine [RHEA:20249]
